A KEGG organism pathway
Organism: Haliaeetus leucocephalus (bald eagle) (Eukaryotes > Animals > Birds > Accipitriformes)
The steps and any description are KEGG's general ones. This genome's genes are matched to them by orthology.
Only part of this genome's gene assignments is listed here.

[Interactions and regulation (reference wiring, genes placed by orthology)]
Acetylcholine activates CHRM2 group (CHRM2, CHRM3, CHRM4, CHRM5).
L-Adrenaline/L-Noradrenaline activates ADRA1A group (ADRA1A, ADRA1B, ADRA1D, ADRA2A, ADRA2C, ADRB1, ADRB2, ADRB3).
Dopamine activates DRD1 group (DRD1, DRD2, DRD3, DRD4, DRD5).
POMC activates MC1R group (MC1R, MC2R, MC3R, MC4R).
F2/104831803 [PRSS1_2_3]/104829068 [CTSG] activates F2R group (F2R, F2RL1, F2RL2, F2RL3).
UTS2/UTS2B activates 104839278 [UTS2R].
104840077 [AVP] activates AVPR1A/AVPR1B/104835836 [AVPR2].
Anandamide/2-Arachidonoylglycerol activates CNR1/CNR2.
2-Acetyl-1-alkyl-sn-glycero-3-phosphocholine activates PTAFR.
CALCB/ADM/IAPP activates CALCR/CALCRL.
CRH/UCN3 activates CRHR1/CRHR2.
Calcitonin activates CALCR/CALCRL.
LYPD6/LYPD6B activates CHRNA1 group (CHRNA1, CHRNA2, CHRNA3, CHRNA4, CHRNA5, CHRNA6, CHRNA7, CHRNA9, CHRNA10, CHRNB2, CHRNB3, CHRNB4, CHRND, CHRNG, 104830852 [CHRNA7]).
N-Acetylaspartylglutamate activates GRIN1 group (GRIN1, GRIN2A, GRIN2B, GRIN2C, GRIN3A, GRIN3B).
4-Aminobutanoate activates GABRA3 group (GABRA3, GABRA2, GABRA4, GABRA6, GABRA1, GABRA5, GABRB1, GABRB2, GABRB3, GABRD, GABRE, GABRG1, GABRG2, GABRG3, GABRP, GABRR2, GABRR1, GABRR3, GABRQ, 104830151 [GABRP]).
Acetylcholine activates CHRNA1 group.
Serotonin activates HTR1E group (HTR1E, HTR1B, HTR1F, HTR1D, HTR1A, HTR2C, HTR2B, HTR2A, HTR4, HTR5A, HTR6, HTR7, 104836556 [HTR5], 104840082 [HTR7]).
Histamine activates HRH1 group (HRH1, HRH2, HRH4, 104840103 [HRH2]).
Tyramine/Tryptamine/Octopamine activates TAAR1/TAAR2/TAAR5.
MLN activates MLNR.
NMU activates NMUR1/NMUR2.
NPVF activates NPFFR1/NPFFR2.
PMCH activates MCHR1/104833697 [MCHR1].
GNRH1 activates 104834746 [GNRHR].
TRH activates TRHR.
GIP activates GIPR.
GCG/104832385 [GCG] activates GCGR/104831430 [GCGR].
GCG/104832385 [GCG] activates GLP1R/GLP2R.
ATP/UTP/ADP activates P2RX3 group (P2RX3, P2RX4, P2RX5, P2RX6).
L-Glutamate activates GRIA1 group (GRIA1, GRIA2, GRIA3, GRIA4, GRIK1, GRIK2, GRIK3, GRIK4, GRID1, GRID2, GRIN1, GRIN2A, GRIN2B, GRIN2C, GRIN3A, GRIN3B).
L-Aspartate activates GRIA1 group.
L-Cysteate activates GRIA1 group.
L-Homocysteic acid activates GRIA1 group.
AGT activates AGTR1/AGTR2.
NPY activates NPY1R group (NPY1R, NPY2R, NPY5R, 104838895 [NPY2R], 104829325 [NPY4R], 104838874 [NPY6R], 104834854 [GPR83]).
NPB activates NPBWR1/NPBWR2.
NPS activates NPSR1.
FSHB/CGA activates FSHR.
CGA activates LHCGR.
TSHB/CGA activates TSHR.
GPHB5 activates TSHR.
Melatonin activates GPR50/MTNR1A/MTNR1B.
1-Acyl-sn-glycerol 3-phosphate activates LPAR4 group (LPAR4, LPAR1, LPAR2, LPAR3).
PTH activates PTH1R/104828020 [PTH1R].
ADCYAP1 activates ADCYAP1R1.
Glycine activates GLRA1 group (GLRA1, GLRA2, GLRA3, GLRB).
beta-Alanine activates GLRA1 group.
Taurine activates GLRA1 group.
N-Arachidonyldopamine activates TRPV1.
NMB/GRP activates NMBR/GRPR/BRS3.
KNG1 activates 104841899 [BDKRB2].
C3 activates C3AR1.
Bombesin activates NMBR/GRPR/BRS3.
NTS activates NTSR1.
POMC/PDYN activates OPRD1 group (OPRD1, OPRK1, OPRM1, OPRL1).
Morphine activates OPRD1 group.
Endomorphin-1/Endomorphin-2 activates OPRD1 group.
Prostaglandin D2 activates PTGDR.
Prostaglandin E2 activates PTGER2/PTGER3/PTGER4.
Sphingosine 1-phosphate/Sphinganine 1-phosphate activates S1PR1 group (S1PR1, S1PR3, S1PR2, S1PR4).
Leukotriene B4 activates 104835801 [LTB4R1].
N-Oleoyldopamine activates TRPV1.
Anandamide activates TRPV1.
Porphyrin activates TSPO/TSPO2.
Palmitoylethanolamide activates TRPV1.
CCK activates CCKAR/CCKBR.
104840076 [OXT] activates OXTR.
SST activates SSTR1 group (SSTR1, SSTR2, SSTR3, SSTR4, SSTR5).
HCRT activates HCRTR2.
Prostaglandin F2alpha activates PTGFR.
Thromboxane A2 activates TBXA2R.
AGT activates MAS1.
INSL5/104843240 [RLN3] activates RXFP1/RXFP3/104834858 [RXFP2].
L-Glutamate/L-Aspartate/L-Cysteate activates GRM1 group (GRM1, GRM2, GRM3, GRM4, GRM5, GRM7, GRM8).
104827962 [GH] activates GHR.
Cortisol activates NR3C1.
Triiodothyronine/Thyroxine activates THRB.
EDN1 activates EDNRA.
GAL activates GALR1 group (GALR1, GALR2, GALR3, 104842426 [GALR1], 104832413 [GALR2]).
TAC1 activates TACR1.
TAC1 activates TACR2.
Adenosine activates ADORA1 group (ADORA1, ADORA2A, ADORA2B, ADORA3, 104838909 [ADORA3]).
ATP/UTP/ADP activates P2RY2 group (P2RY2, P2RY1, P2RY4, P2RY6, LPAR6, LPAR4, P2RY8, P2RY13, 104833131 [P2RY1], 104837938 [LPAR6], 104832281 [CXCR8], 104842556 [P2RY14]).
Leukotriene C4/Leukotriene D4/Leukotriene E4 activates CYSLTR1/CYSLTR2.
4-Aminobutanoate activates GABBR1/GABBR2/GPR156.
PRL/104835877 [PRL] activates PRLR.
Progesterone activates PGRMC1.
Progesterone activates PAQR9.
Progesterone activates PGRMC1.

[Genes]
104831803: trypsin [K01312; EC 3.4.21.4]
F2 (104839691): prothrombin [K01313; EC 3.4.21.5]
104829068: mast cell protease 1A-like [K01319; EC 3.4.21.20]
KNG1 (104835129): kininogen [K03898]
F2R (104841283): coagulation factor II (thrombin) receptor [K03914]
104841899: bradykinin receptor B2 [K03916]
C3 (104832615): complement component 3 [K03990]
C5 (104834010): complement component 5 [K03994]
C3AR1 (104836735): C3a anaphylatoxin chemotactic receptor [K04009]
CHRM2 (104830964): muscarinic acetylcholine receptor M2 [K04130]
CHRM3 (104828725): muscarinic acetylcholine receptor M3 [K04131]
CHRM4 (104839684): muscarinic acetylcholine receptor M4 [K04132]
CHRM5 (104835938): muscarinic acetylcholine receptor M5 [K04133]
ADRA1A (104828860): adrenergic receptor alpha-1A [K04135]
ADRA1B (104839012): adrenergic receptor alpha-1B [K04136]
ADRA1D (104840069): adrenergic receptor alpha-1D [K04137]
ADRA2A (104830069): adrenergic receptor alpha-2A [K04138]
ADRA2C (104841680): adrenergic receptor alpha-2C [K04140]
ADRB1 (104830056): adrenergic receptor beta-1 [K04141]
ADRB2 (104839119): adrenergic receptor beta-2 [K04142]
ADRB3 (104828814): adrenergic receptor beta-3 [K04143]
DRD1 (104838983): dopamine receptor D1 [K04144]
DRD2 (104836399): dopamine receptor D2 [K04145]
DRD3 (104831685): dopamine receptor D3 [K04146]
DRD4 (104829829): dopamine receptor D4 [K04147]
HRH1 (104842236): histamine receptor H1 [K04149]
HRH2 (104839099): histamine receptor H2 [K04150]
104840103: histamine receptor H2 [K04150]
HRH4 (104836061): histamine H4 receptor [K04151]
HTR1E (104830646): 5-hydroxytryptamine receptor 1 [K04153]
HTR1B (104830670): 5-hydroxytryptamine receptor 1 [K04153]
HTR1F (104831579): 5-hydroxytryptamine receptor 1 [K04153]
HTR1D (104837244): 5-hydroxytryptamine receptor 1 [K04153]
HTR1A (104839928): 5-hydroxytryptamine receptor 1 [K04153]
HTR2C (104830415): 5-hydroxytryptamine receptor 2 [K04157]
HTR2B (104835169): 5-hydroxytryptamine receptor 2 [K04157]
HTR2A (104841607): 5-hydroxytryptamine receptor 2 [K04157]
HTR4 (104839126): 5-hydroxytryptamine receptor 4 [K04160]
HTR5A (104829056): 5-hydroxytryptamine receptor 5 [K04161]
104836556: 5-hydroxytryptamine receptor 5 [K04161]
HTR6 (104837851): 5-hydroxytryptamine receptor 6 [K04162]
HTR7 (104830178): 5-hydroxytryptamine receptor 7 [K04163]
104840082: 5-hydroxytryptamine receptor 7 [K04163]
AGTR1 (104832260): angiotensin II receptor type 1 [K04166]
AGTR2 (104830434): angiotensin II receptor type 2 [K04167]
NMBR (104836418): neuromedin B receptor [K04168]
GRPR (104840543): gastrin-releasing peptide receptor [K04169]
BRS3 (104834831): bombesin receptor subtype-3 [K04170]
APLNR (104832091): apelin receptor [K04174]
CCKAR (104837623): cholecystokinin A receptor [K04194]
CCKBR (104837582): cholecystokinin B receptor [K04195]
EDNRA (104837139): endothelin receptor type A [K04197]
MC1R (104839328): melanocortin 1 receptor [K04199]
MC2R (104841558): melanocortin 2 receptor [K04200]
MC3R (104833082): melanocortin 3 receptor [K04201]
MC4R (104843191): melanocortin 4 receptor [K04202]
NPY1R (104843252): neuropeptide Y receptor type 1 [K04204]
104838895: neuropeptide Y receptor type 2 [K04205]
NPY2R (104843267): neuropeptide Y receptor type 2 [K04205]
104829325: neuropeptide Y receptor type 4 [K04206]
NPY5R (104843251): neuropeptide Y receptor type 5 [K04207]
104838874: neuropeptide Y receptor type 6 [K04208]
104834854: probable G-protein coupled receptor 83 [K04210]
NTSR1 (104833039): neurotensin receptor 1 [K04211]
OPRD1 (104837323): delta-type opioid receptor [K04213]
OPRK1 (104841354): kappa-type opioid receptor [K04214]
OPRM1 (104840715): mu-type opioid receptor [K04215]
OPRL1 (104833014): nociceptin receptor [K04216]
SSTR1 (104841784): somatostatin receptor 1 [K04217]
SSTR2 (104838697): somatostatin receptor 2 [K04218]
SSTR3 (104842811): somatostatin receptor 3 [K04219]
SSTR4 (104836461): somatostatin receptor 4 [K04220]
SSTR5 (104833728): somatostatin receptor 5 [K04221]
TACR1 (104828873): tachykinin receptor 1 [K04222]
TACR2 (104839629): tachykinin receptor 2 [K04223]
TACR3 (104827800): tachykinin receptor 3 [K04224]
AVPR1A (104835884): arginine vasopressin receptor 1A [K04226]
AVPR1B (104839541): arginine vasopressin receptor 1B [K04227]
104835836: arginine vasopressin receptor 2 [K04228]
OXTR (104835257): oxytocin receptor [K04229]
GALR1 (104838283): galanin receptor 1 [K04230]
104842426: galanin receptor 1 [K04230]
104832413: galanin receptor 2 [K04231]
GALR2 (104839191): galanin receptor 2 [K04231]
GALR3 (104842827): galanin receptor 3 [K04232]
F2RL1 (104841284): coagulation factor II (thrombin) receptor-like 1 [K04234]
F2RL2 (104841281): coagulation factor II (thrombin) receptor-like 2 [K04235]
F2RL3 (104828499): coagulation factor II (thrombin) receptor-like 3 [K04236]
HCRTR2 (104831051): hypocretin (orexin) receptor 2 [K04239]
NPFFR1 (104839566): neuropeptide FF receptor 1 [K04240]
104839278: urotensin-2 receptor-like [K04241]
FSHR (104838174): follicle stimulating hormone receptor [K04247]
LHCGR (104838226): lutropin-choriogonadotropic hormone receptor [K04248]
TSHR (104841844): thyrotropin receptor [K04249]
PTGER2 (104839475): prostaglandin E receptor 2 [K04259]
PTGER3 (104828060): prostaglandin E receptor 3 [K04260]
PTGER4 (104843077): prostaglandin E receptor 4 [K04261]
PTGFR (104841108): prostaglandin F receptor [K04262]
TBXA2R (104839765): thromboxane A2 receptor [K04264]
ADORA1 (104842307): adenosine receptor A1 [K04265]
ADORA2A (104836524): adenosine receptor A2a [K04266]
ADORA2B (104835613): adenosine receptor A2b [K04267]
104838909: adenosine receptor A3 [K04268]
ADORA3 (104839440): adenosine receptor A3 [K04268]
P2RY2 (104837482): P2Y purinoceptor 2 [K04269]
104833131: P2Y purinoceptor 1 [K04270]
P2RY1 (104842524): P2Y purinoceptor 1 [K04270]
P2RY4 (104834862): P2Y purinoceptor 4 [K04271]
P2RY6 (104837483): P2Y purinoceptor 6 [K04272]
104837938: lysophosphatidic acid receptor 6 [K04273]
LPAR6 (104841600): lysophosphatidic acid receptor 6 [K04273]
LPAR4 (104834794): lysophosphatidic acid receptor 4 [K04275]
104832281: G-protein coupled receptor 35-like [K04276]
CNR1 (104830634): cannabinoid receptor 1 [K04277]
CNR2 (104837161): cannabinoid receptor 2 [K04278]
PTAFR (104837242): platelet-activating factor receptor [K04279]
104834746: gonadotropin-releasing hormone II receptor-like [K04280]
TRHR (104833219): thyrotropin-releasing hormone receptor [K04282]
GHSR (104835093): growth hormone secretagogue receptor [K04284]
GPR50 (104832649): melatonin receptor type 1A [K04285]
MTNR1A (104833397): melatonin receptor type 1A [K04285]
MTNR1B (104838481): melatonin receptor type 1B [K04286]
S1PR1 (104829410): sphingosine 1-phosphate receptor 1 [K04288]
LPAR1 (104838407): lysophosphatidic acid receptor 1 [K04289]
S1PR3 (104832479): sphingosine 1-phosphate receptor 3 [K04290]
LPAR2 (104832580): lysophosphatidic acid receptor 2 [K04291]
S1PR2 (104832603): sphingosine 1-phosphate receptor 2 [K04292]
S1PR4 (104829067): sphingosine 1-phosphate receptor 4 [K04293]
LPAR3 (104841120): lysophosphatidic acid receptor 3 [K04294]
104835801: leukotriene B4 receptor 1-like [K04296]
104842556: P2Y purinoceptor 14 [K04299]
MAS1 (104842262): proto-oncogene Mas [K04303]
RXFP1 (104843258): relaxin family peptide receptor 1 [K04306]
104834858: relaxin family peptide receptor 2 [K04307]
104833697: melanin-concentrating hormone receptor 1 [K04320]
MCHR1 (104839172): melanin-concentrating hormone receptor 1 [K04320]
CYSLTR1 (104834866): cysteinyl leukotriene receptor 1 [K04322]
CYSLTR2 (104841638): cysteinyl leukotriene receptor 2 [K04323]
PTGDR (104839522): prostaglandin D2 receptor [K04332]
CALCR (104828679): calcitonin receptor [K04576]
CALCRL (104841515): calcitonin receptor-like [K04577]
CRHR1 (104827971): corticotropin releasing hormone receptor 1 [K04578]
CRHR2 (104827899): corticotropin releasing hormone receptor 2 [K04579]
GIPR (104831100): gastric inhibitory polypeptide receptor [K04580]
GLP1R (104840300): glucagon-like peptide 1 receptor [K04581]
GLP2R (104832523): glucagon-like peptide 2 receptor [K04582]
104831430: glucagon receptor [K04583]
GCGR (104832109): glucagon receptor [K04583]
GHRHR (104829129): growth hormone releasing hormone receptor [K04584]
104828020: parathyroid hormone receptor 1 [K04585]
PTH1R (104828271): parathyroid hormone receptor 1 [K04585]
ADCYAP1R1 (104827916): pituitary adenylate cyclase-activating polypeptide type I receptor [K04587]
SCTR (104836501): secretin receptor [K04588]
GRM1 (104842275): metabotropic glutamate receptor 1 [K04603]
GRM5 (104838489): metabotropic glutamate receptor 5 [K04604]
GRM2 (104835030): metabotropic glutamate receptor 2 [K04605]
GRM3 (104840183): metabotropic glutamate receptor 3 [K04606]
GRM4 (104842376): metabotropic glutamate receptor 4 [K04607]
GRM7 (104833599): metabotropic glutamate receptor 7 [K04609]
GRM8 (104840386): metabotropic glutamate receptor 8 [K04610]
GABBR1 (104833336): gamma-aminobutyric acid type B receptor [K04615]
GABBR2 (104841730): gamma-aminobutyric acid type B receptor [K04615]
GPR156 (104831714): gamma-aminobutyric acid type B receptor-like [K04617]
CHRNA1 (104831083): nicotinic acetylcholine receptor alpha-1 [K04803]
CHRNA2 (104841482): nicotinic acetylcholine receptor alpha-2 [K04804]
CHRNA3 (104834409): nicotinic acetylcholine receptor alpha-3 [K04805]
CHRNA4 (104833023): nicotinic acetylcholine receptor alpha-4 [K04806]
CHRNA5 (104834697): nicotinic acetylcholine receptor alpha-5 [K04807]
CHRNA6 (104832807): nicotinic acetylcholine receptor alpha-6 [K04808]
104830852: nicotinic acetylcholine receptor alpha-7 [K04809]
CHRNA7 (104834709): nicotinic acetylcholine receptor alpha-7 [K04809]
CHRNA9 (104836101): nicotinic acetylcholine receptor alpha-9 [K04810]
CHRNA10 (104837568): nicotinic acetylcholine receptor alpha-10 [K04811]
CHRNB2 (104829727): nicotinic acetylcholine receptor beta-2 [K04813]
CHRNB3 (104832808): nicotinic acetylcholine receptor beta-3 [K04814]
CHRNB4 (104834408): nicotinic acetylcholine receptor beta-4 [K04815]
CHRND (104835155): nicotinic acetylcholine receptor delta [K04816]
CHRNG (104835154): nicotinic acetylcholine receptor gamma [K04818]
TAAR1 (104836231): trace amine associated receptor [K05051]
TAAR2 (104836428): trace amine associated receptor [K05051]
TAAR5 (104836429): trace amine associated receptor [K05051]
NMUR1 (104835165): neuromedin U receptor 1 [K05052]
NMUR2 (104838921): neuromedin U receptor 2 [K05053]
LEPR (104828079): leptin receptor [K05062]
GHR (104843071): growth hormone receptor [K05080]
PRLR (104830607): prolactin receptor [K05081]
GABRA3 (104832636): gamma-aminobutyric acid receptor subunit alpha [K05175]
GABRA2 (104836114): gamma-aminobutyric acid receptor subunit alpha [K05175]
GABRA4 (104836155): gamma-aminobutyric acid receptor subunit alpha [K05175]
GABRA6 (104839023): gamma-aminobutyric acid receptor subunit alpha [K05175]
GABRA1 (104839024): gamma-aminobutyric acid receptor subunit alpha [K05175]
GABRA5 (104839890): gamma-aminobutyric acid receptor subunit alpha [K05175]
GABRB1 (104836115): gamma-aminobutyric acid receptor subunit beta [K05181]
GABRB2 (104839021): gamma-aminobutyric acid receptor subunit beta [K05181]
GABRB3 (104839891): gamma-aminobutyric acid receptor subunit beta [K05181]
GABRD (104837966): gamma-aminobutyric acid receptor subunit delta [K05184]
GABRE (104832768): gamma-aminobutyric acid receptor subunit epsilon [K05185]
GABRG1 (104836113): gamma-aminobutyric acid receptor subunit gamma [K05186]
GABRG2 (104839025): gamma-aminobutyric acid receptor subunit gamma [K05186]
GABRG3 (104839889): gamma-aminobutyric acid receptor subunit gamma [K05186]
104830151: gamma-aminobutyric acid receptor subunit pi [K05189]
GABRP (104839041): gamma-aminobutyric acid receptor subunit pi [K05189]
GABRR2 (104830629): gamma-aminobutyric acid receptor subunit rho [K05190]
GABRR1 (104830630): gamma-aminobutyric acid receptor subunit rho [K05190]
GABRR3 (104831600): gamma-aminobutyric acid receptor subunit rho [K05190]
GABRQ (104832637): gamma-aminobutyric acid receptor subunit theta [K05192]
GLRA1 (104838920): glycine receptor alpha-1 [K05193]
GLRA2 (104840555): glycine receptor alpha-2 [K05194]
GLRA3 (104833360): glycine receptor alpha-3 [K05195]
GLRB (104843262): glycine receptor beta [K05196]
GRIA1 (104838922): glutamate receptor 1 [K05197]
GRIA2 (104843261): glutamate receptor 2 [K05198]
GRIA3 (104832677): glutamate receptor 3 [K05199]
GRIA4 (104828444): glutamate receptor 4 [K05200]
GRIK1 (104842766): glutamate receptor, ionotropic kainate 1 [K05201]
GRIK2 (104835405): glutamate receptor, ionotropic kainate 2 [K05202]
GRIK3 (104837258): glutamate receptor, ionotropic kainate 3 [K05203]
GRIK4 (104840477): glutamate receptor, ionotropic kainate 4 [K05204]
GRID1 (104831954): glutamate receptor delta-1 subunit [K05206]
GRID2 (104843302): glutamate receptor delta-2 subunit [K05207]
GRIN1 (104829998): glutamate receptor ionotropic, NMDA 1 [K05208]
GRIN2A (104838608): glutamate receptor ionotropic, NMDA 2A [K05209]
GRIN2B (104830730): glutamate receptor ionotropic, NMDA 2B [K05210]
GRIN2C (104839261): glutamate receptor ionotropic, NMDA 2C [K05211]
GRIN3A (104832398): glutamate receptor ionotropic, NMDA 3A [K05213]
GRIN3B (104829161): glutamate receptor ionotropic, NMDA 3B [K05214]
P2RX3 (104832088): P2X purinoceptor 3 [K05217]
P2RX4 (104840899): P2X purinoceptor 4 [K05218]
P2RX5 (104835621): P2X purinoceptor 5 [K05219]
P2RX6 (104829229): P2X purinoceptor 6 [K05221]
TRPV1 (104835625): transient receptor potential cation channel subfamily V member 1 [K05222]
NMB (104834336): neuromedin B [K05223]
GRP (104841423): gastrin-releasing peptide [K05224]
CCK (104828409): cholecystokinin [K05226]
POMC (104841479): proopiomelanocortin [K05228]
PMCH (104830999): pro-melanin-concentrating hormone [K05229]
NPY (104838064): neuropeptide Y [K05232]
NTS (104828267): neurotensin [K05235]
SST (104835233): somatostatin [K05237]
TAC1 (104828048): tachykinin 1 [K05239]
104840077: arginine vasopressin [K05242]
104840076: oxytocin-neurophysin 1 [K05243]
GAL (104828677): galanin [K05244]
HCRT (104842941): hypocretin (orexin) neuropeptide [K05246]
UTS2 (104830446): urotensin 2 [K05248]
NMU (104836177): neuromedin U [K05249]
FSHB (104829473): follitropin subunit beta [K05250]
TSHB (104838631): thyrotropin subunit beta [K05251]
GNRH1 (104828852): gonadotropin-releasing hormone [K05252]
TRH (104833426): thyrotropin-releasing hormone [K05253]
CRH (104837050): corticotropin-releasing hormone [K05256]
UCN3 (104840231): urocortin 2/3 [K05257]
GIP (104842986): gastric inhibitory polypeptide [K05258]
GCG (104831799): glucagon [K05259]
104832385: glucagon [K05259]
PTH (104829491): parathyroid hormone [K05261]
ADCYAP1 (104836002): pituitary adenylate cyclase-activating polypeptide [K05262]
VIP (104840720): vasoactive intestinal peptide [K05264]
MLN (104842464): motilin [K05265]
MLNR (104841637): motilin receptor [K05266]
NPB (104832138): preproneuropeptide B [K05267]
NPBWR1 (104836053): neuropeptides B/W receptor 1 [K05268]
PRLH (104828407): prolactin-releasing peptide [K05269]
104827962: growth hormone [K05438]
PRL (104835264): prolactin [K05439]
104835877: prolactin [K05439]
TSPO (104829380): translocator protein [K05770]
TSPO2 (104842387): translocator protein [K05770]
NR3C1 (104838827): glucocorticoid receptor [K05771]
DRD5 (104841698): D(1B) dopamine receptor [K05840]
IAPP (104830897): islet amyloid polypeptide [K08039]
THRB (104842194): thyroid hormone receptor beta isoform X1 [K08362]
NPFFR2 (104836763): neuropeptide FF receptor 2 [K08375]
NPSR1 (104841273): neuropeptide S receptor [K08376]
NPBWR2 (104833188): neuropeptides B/W receptor 2 [K08377]
P2RY8 (104839871): P2Y purinoceptor 8 [K08386]
P2RY13 (104842557): P2Y purinoceptor 13 [K08388]
RXFP3 (104829634): relaxin family peptide receptor 3 [K08397]
CGA (104830645): glycoprotein hormones alpha chain [K08522]
AGT (104828763): angiotensinogen [K09821]
CALCB (104829526): calcitonin [K12332]
ADM (104829587): adrenomedullin [K12333]
PDYN (104832993): proenkephalin B (prodynorphin) [K15840]
EDN1 (104835361): endothelin-1 [K16366]
PGRMC1 (104832776): membrane-associated progesterone receptor component [K17278]
104843240: relaxin 3 [K22000]
INSL5 (104828075): insulin-like 5 [K22001]
UTS2B (104835189): urotensin-2B [K24267]
LYPD6 (104836545): Ly-6/uPAR domain-containing protein 6 [K25367]
LYPD6B (104836565): Ly-6/uPAR domain-containing protein 6B [K25368]
GPHB5 (104842064): glycoprotein hormone beta-5 [K25484]
NPS (104840761): neuropeptide S [K25691]
NPVF (104838059): pro-FMRFamide-related neuropeptide VF [K25692]
PAQR9 (104832256): membrane progestin receptor epsilon [K26170]
OGFRL1 (104830715): opioid growth factor receptor [K27951]
OGFR (104833036): opioid growth factor receptor [K27951]

The pathway described above: Neuroactive ligand-receptor interaction - Haliaeetus leucocephalus (bald eagle)
KEGG pathway hle04080
Class: Environmental Information Processing > Signaling molecules and interaction
